AGORA2 Atopobium parvulum DSM 20469: Glutathione metabolism
Organism: Atopobium parvulum DSM 20469
3 reactions and 3 genes.

- L-cysteinylglycine + H2O → L-cysteine + Glycine in the cytosol. Alanyl Aminopeptidase (Cys-Gly) (EC 3.4.11.1, 3.4.11.2, 3.4.11.23, 3.4.13.-, 3.4.13.18), encoded by g.1956.peg.648 or g.1956.peg.541.
- L-cysteinylglycine + L-glutamate → Reduced glutathione + H2O in the cytosol. Gamma-glutamyltransferase (EC 2.3.2.2), no gene assigned.
- 2 Reduced glutathione + Hydrogen peroxide → Oxidized glutathione + 2 H2O in the cytosol. Glutathione Peroxidase (EC 1.11.1.9), encoded by g.1956.peg.1217 or g.1956.peg.1217.